# Homologous recombination - Campylobacter coli RM1875
KEGG pathway ccf03440
Organism: Campylobacter coli RM1875 (Prokaryotes > Bacteria > Campylobacterota > Campylobacter)
The steps and any description are KEGG's general ones. This genome's genes are matched to them by orthology.
Class: Genetic Information Processing > Replication and repair

Genes:
* YSQ_00145: recombination protein RecJ [K07462; EC 3.1.-.-]
* YSQ_03630: single-stranded DNA-binding protein [K03111]
* YSQ_06605: single-stranded DNA-binding protein [K03111]
* YSQ_09985: single-stranded DNA-binding protein [K03111]
* YSQ_06320: recombinase RecR [K06187]
* YSQ_09575: recombinase RecA [K03553]
* ruvA (YSQ_05405): Holliday junction DNA helicase RuvA [K03550]
* YSQ_02040: Holliday junction DNA helicase RuvB [K03551; EC 5.6.2.4]
* YSQ_07545: ATP-dependent DNA helicase RecG [K03655; EC 5.6.2.4]
* YSQ_05760: DNA polymerase III subunit alpha [K02337; EC 2.7.7.7]
* YSQ_00010: DNA polymerase III subunit beta [K02338; EC 2.7.7.7]
* YSQ_03175: DNA polymerase III subunit gamma/tau [K02343; EC 2.7.7.7]
* YSQ_06155: DNA polymerase III subunit delta [K02340; EC 2.7.7.7]
* YSQ_02525: DNA polymerase III subunit delta' [K02341; EC 2.7.7.7]
* YSQ_07605: DNA polymerase III subunit epsilon [K02342; EC 2.7.7.7]
* YSQ_05955: primosome assembly protein PriA [K04066; EC 5.6.2.4]
